AGORA2 Acidaminococcus massiliensis Marseille P2828: Reactions with no subsystem
Organism: Acidaminococcus massiliensis Marseille P2828
5 reactions and 1 gene.

- ADP [cytosol] + 4 H+ [periplasm] + phosphate [cytosol] <=> ATP [cytosol] + H2O [cytosol] + 3 H+ [cytosol]. ATP synthase (four protons for one ATP), periplasmatic (EC 3.6.3.14), no gene assigned.
- Reduced ferredoxin => Oxidized ferredoxin + Hydrogen in the cytosol. hydrogen:ferredoxin oxidoreductase (EC 1.12.7.2), no gene assigned.
- ATP + Diphosphate => ADP + triphosphate(5-) in the cytosol. polyphosphate kinase, encoded by BQ2657_RS01770.
- ATP + phosphate <=> ADP + Diphosphate in the cytosol. polyphosphate kinase, encoded by BQ2657_RS01770.
- 0.0071953 10-Formyltetrahydrofolate + 0.0071953 2-Demethylmenaquinone 8 + 0.0071953 5-Methyltetrahydrofolate + 0.0071953 acyl carrier protein + 0.0030956 Peptidoglycan polymer (n subunits) + 0.0071953 Adenosylcobalamin + 0.26756 L-alanine + 0.0071953 S-Adenosyl-L-methionine + 0.1934 L-arginine + 0.14833 L-asparagine + 0.14833 L-aspartate + 41.2914 ATP + 0.0071953 Biotin + 0.0071953 calcium(2+) + 0.0071953 Chloride + 0.025117 cardiolipin (tetraoctadecanoyl, n-C18:0) + 0.0071953 CoA + 0.0071953 Co2+ + 0.025039 core oligosaccharide lipid A + 0.026124 CTP + 0.0071953 Cu2+ + 0.056954 L-cysteine + 0.012469 dATP + 0.014404 dCTP + 0.014404 dGTP + DNA replication + 0.012469 dTTP + 0.0071953 FAD + 0.0071953 Fe2+ + 0.0071953 Fe3+ + 0.0071953 FMN + 0.261 L-glutamine + 0.261 L-glutamate + 0.40933 Glycine + 0.0071953 Reduced glutathione + 0.042403 GTP + 41.257 H+ + 0.081948 L-histidine + 0.27043 L-isoleucine + 0.0071953 potassium + 0.02504 KDO(2)-lipid IV(A) with laurate + 0.34746 L-leucine + 0.3237 L-lysine + 0.1135 L-methionine + 0.0071953 magnesium + 0.0071953 Mn2+ + 0.0071953 Menaquinone 8 + 0.0071953 NAD+ + 0.0071953 NADP+ + 0.025117 phosphatidylethanolamine (dioctadecanoyl, n-C18:0) + 0.025117 Phosphatidylglycerol (dioctadecanoyl, n-C18:0) + 0.17619 L-phenylalanine + 0.0071953 Protoheme + 0.16103 L-proline + Protein biosynthesis + 0.0071953 Putrescine + 0.0071953 Pyridoxal 5-phosphate + 0.0071953 Ubiquinone-8 + 0.0071953 Riboflavin + RNA transcription + 0.21675 L-serine + 0.0071953 Siroheme + 0.0071953 sulfate + 0.0071953 Spermidine + 0.0071953 5,6,7,8-Tetrahydrofolate + 0.0071953 Thiamine diphosphate + 0.18684 L-threonine + 0.054496 L-tryptophan + 0.11104 L-tyrosine + 0.0071953 UDP-N-acetyl-alpha-D-glucosamine(2-) + 0.0030956 Undecaprenyl diphosphate + 0.028225 UTP + 0.30772 L-valine + 0.0071953 Zinc => 0.012382 Peptidoglycan polymer (n-1 subunits) + 41.257 ADP + 0.0071953 apoprotein + Produced biomass + 0.0071953 Cobinamide + 0.0071953 5,6-Dimethylbenzimidazole + 45.354 H2O + 41.2498 phosphate + 0.18489 Diphosphate in the cytosol. bio1, no gene assigned.